Vancomycin resistance - Leuconostoc carnosum
KEGG pathway lcn01502
Organism: Leuconostoc carnosum (Prokaryotes > Bacteria > Bacilli > Leuconostoc)
Derived from the reference map by orthology, which does not show that the pathway is active here.
Class: Human Diseases > Drug resistance: antimicrobial

Vancomycin (VCM) is a glycopeptide antibiotic agent that inhibits the synthesis of peptidolgycan in the production of bacterial cell walls. It is active in most Gram-positive bacteria and acts by binding to the D-Ala-D-Ala C-terminus of pentapeptide, thus blocking the addition of subunits to the peptidoglycan backbone. The resistance to VCM was first described among enterococci in the late 1980s in Europe. Subsequently, vancomycin-resistant enteococci (VRE) have been observed in many countries. The genes encoding resistance are carried on plasmids that can tranfer themselves from cell to cell and on tranponsons that can jump from plamids to the chromosome. Up to now, at least six resistance operon types are characterized, namely VanA, VanB, VanC, VanD, VanE and VanG. The VanA and VanB operons are detected on plasmids or in the chromosome, whereas the rest are found in the chromosome. In addition, Streptomyces, which is non-pathogenic, non-glycopeptide-producing actinomycete, also shows high-level resistance to VCM. In Streptomyces, novel genes (vanK and vanJ) are characterized with no counterparts found in the resistance clusters of pathogenic bacteria. The expression of vancomycin resistance pathway is induced by the VanS-VanR two component system, and D-Ala-D-Lac or D-Ala-D-Ser dipsipeptides are formed in place of D-Ala-D-Ala dipeptide. Thus, VCM cannot bind to pentadepsipeptide[D-Lac] or pentadepsipeptide[D-Ser]. The D-Ala-D-Lac variation shows high levels of resistance to VCM, especially in VanA type, wheras the D-Ala-D-Ser variation shows low levels of resistance. The modified pepidoglycan can interact with cross-linking enzymes (PBPs), thus cell wall is successfully formed.

[Genes]
* ddl (C270_06950): D-alanyl-alanine synthetase [K01921; EC 6.3.2.4]
* alr (C270_00390): alanine racemase [K01775; EC 5.1.1.1]
* C270_06885: alanine racemase [K01775; EC 5.1.1.1]
* C270_06200: UDP-N-acetylmuramoylalanyl-D-glutamyl-2,6-diaminopimelate--D-alanyl-D-alanine ligase [K01929; EC 6.3.2.10]
* mraY (C270_05360): phospho-N-acetylmuramoyl-pentapeptide-transferase [K01000; EC 2.7.8.13]
* C270_05350: undecaprenyldiphospho-muramoylpentapeptide beta-N-acetylglucosaminyltransferase [K02563; EC 2.4.1.227]
* C270_01190: serine-type D-Ala-D-Ala carboxypeptidase [K07260; EC 3.4.17.14]
* C270_00290: Vancomycin B-type resistance protein vanW [K18346]
